L-serine biosynthesis in Bacteroides cellulosilyticus CL02T12C19

Class: Amino-acid biosynthesis. Proteins placed by automatic annotation (unreviewed entries).

Sub-pathway: L-serine from 3-phospho-D-glycerate
Step 2 of 3: phosphoserine transaminase (EC 2.6.1.52). Genes: serC (HMPREF1062_03553, I9QFA2)
  O-phospho-L-serine + 2-oxoglutarate = 3-phosphooxypyruvate + L-glutamate [RHEA:14329]
  4-(phosphooxy)-L-threonine + 2-oxoglutarate = (R)-3-hydroxy-2-oxo-4-phosphooxybutanoate + L-glutamate [RHEA:16573]
Step 3 of 3: phosphoserine phosphatase (EC 3.1.3.3). Genes: HMPREF1062_04433 (I9Q8T3)
  O-phospho-L-serine + H2O = L-serine + phosphate [RHEA:21208]
  O-phospho-D-serine + H2O = D-serine + phosphate [RHEA:24873]
